Pathway: Nucleotide excision repair - Candidatus Hamiltonella defensa (Acyrthosiphon pisum)
KEGG pathway hde03420
Organism: Candidatus Hamiltonella defensa (Acyrthosiphon pisum) (Prokaryotes > Bacteria > Enterobacteria > Williamhamiltonella)
The steps and any description are KEGG's general ones. This genome's genes are matched to them by orthology.
Class: Genetic Information Processing > Replication and repair

Genes:
  mfd (HDEF_0121): transcription-repair ATP-dependent coupling factor [K03723; EC 5.6.2.4]
  uvrA (HDEF_1815): DNA excision repair enzyme subunit, with UvrBC [K03701]
  uvrB (HDEF_1619): excinulease of nucleotide excision repair, DNA damage recognition component [K03702]
  uvrC (HDEF_1529): excinuclease UvrABC, endonuclease subunit [K03703]
  uvrD (HDEF_0700): DNA-dependent ATPase I and helicase II [K03657; EC 5.6.2.4]
  polA (HDEF_0863): multifunctional DNA polymerase I: 5'->3' exonuclease (N-terminal); 3'->5' polymerase; 3'->5' exonuclease (C-terminal) [K02335; EC 2.7.7.7]
  ligA (HDEF_0769): DNA ligase [K01972; EC 6.5.1.2]
